Organism: Clostridium fallax. Proteins placed by automatic annotation (unreviewed entries).

Sub-pathway: formate from pyruvate
Step 1 of 1: formate C-acetyltransferase (EC 2.3.1.54). Genes: SAMN05443638_11416 (A0A1M4WTW8)
  formate + acetyl-CoA = pyruvate + CoA [RHEA:11844]

Pathway: pyruvate fermentation (fermentation) in Clostridium fallax.
